Organism: Listeria booriae. Proteins placed by automatic annotation (unreviewed entries).

Sub-pathway: ppGpp from GTP
Step 1 of 2: GTP diphosphokinase (EC 2.7.6.5). Genes: EP57_15095 (A0A099VY81)
  GTP + ATP = guanosine 3'-diphosphate 5'-triphosphate + AMP [RHEA:22088]

Not placed at a step:
Other members. Genes: EP57_10655 (A0A099W5T5), EP57_09620 (A0A099W8M4)

Pathway: ppGpp biosynthesis (purine metabolism) in Listeria booriae.
